Organism: Capsicum annuum

Inferred computationally, by protein orthology, from the curated rice pathway; names of forms and residue numbers follow that pathway's proteins.

Steps (the source gives no order; links and order are inferred where one step's product is used by another):

(1) GID1 binds GA4
Equation: GA4 [cytosol] + Homologues of GID1 (LOC_Os05g33730) [cytosol] -> GA-GID1 complex [nucleoplasm]
Where:
  GA4 = gibberellin A4
  Homologues of GID1 (LOC_Os05g33730) = any of LOC107873705, LOC107839517, LOC107863934
  GA-GID1 complex = complex of GA4, Homologues of GID1 (LOC_Os05g33730)
Leads to: step 3, step 2

(2) Transport of GA-GID1 complex to nucleus
Equation: GA-GID1 complex -> GA-GID1 complex
Location: nucleoplasm
Leads to: step 3

(3) GA-GID1 complex binds SLR1/DELLA like
Equation: GA-GID1 complex + T459_11014 -> GID1-GA-DELLA complex
Location: nucleoplasm
Where:
  GID1-GA-DELLA complex = complex of GA-GID1 complex, T459_11014

(4) GID1-GA-DELLA/SLR1/GID2 polyubiquitination and degradation
Equation: GID1-GA-DELLA/SLR1/ GID2 [nucleoplasm] -> polyubquitination and proteosomal degradation of DELLA/SLR1
Where:
  GID1-GA-DELLA/SLR1/ GID2 = complex of GID1-GA-DELLA complex, Ghost homologue of GID 2 (LOC_Os02g36974)

(5) IDD-like-regulated transcription
Equation: IDD like -> IDD induced transcription
Location: nucleoplasm
Activated by: T459_11014
Where:
  IDD like = any of Homologues of IDD like (LOC_Os01g09850), T459_21552, Homologues of IDD like (LOC_Os04g47860), Homologues of IDD like (LOC_Os08g36390)
  Homologues of IDD like (LOC_Os01g09850) = any of LOC107876086, LOC107861728
  Homologues of IDD like (LOC_Os04g47860) = any of T459_14282, T459_21178
  Homologues of IDD like (LOC_Os08g36390) = any of LOC107875833, LOC107862839

(6) PIF-like-regulated transcription
Equation: LOC107878077 -> PIF regulated transcription
Location: nucleoplasm

(7) BZR/BES-regulated transcription
Equation: BZR/BES -> BZR regulated transcription
Location: nucleoplasm
Inhibitors (-): T459_11014
Where:
  BZR/BES = any of Homologues of BES like (LOC_Os07g39220), LOC107878576
  Homologues of BES like (LOC_Os07g39220) = any of T459_13214, T459_04243, LOC107851323

Participating genes (16): LOC107839517, LOC107851323, LOC107861728, LOC107862839, LOC107863934, LOC107873705, LOC107875833, LOC107876086, LOC107878077, LOC107878576, T459_04243, T459_11014, T459_13214, T459_14282, T459_21178, T459_21552

Name of the pathway: Gibberellin signaling
Plant Reactome R-CAN-5679411; GO: gibberellin mediated signaling pathway (GO:0010476)

Parent pathway: Hormone signaling, transport, and metabolism